Ectoine biosynthesis in Bacterioplanes sanyensis

Class: Amine and polyamine biosynthesis. Proteins placed by automatic annotation (unreviewed entries).

Sub-pathway: L-ectoine from L-aspartate 4-semialdehyde
Step 1 of 3: diaminobutyrate--2-oxoglutarate transaminase (EC 2.6.1.76). Genes: ectB (CHH28_02330, A0A222FFQ4)
  L-2,4-diaminobutanoate + 2-oxoglutarate = L-aspartate 4-semialdehyde + L-glutamate [RHEA:11160]
Step 2 of 3: diaminobutyrate acetyltransferase (EC 2.3.1.178). Genes: ectA (CHH28_02335, A0A222FFN5)
  L-2,4-diaminobutanoate + acetyl-CoA = (2S)-4-acetamido-2-aminobutanoate + CoA + H(+) [RHEA:16901]
Step 3 of 3: ectoine synthase (EC 4.2.1.108). Genes: ectC (CHH28_02325, A0A222FEZ1)
  (2S)-4-acetamido-2-aminobutanoate = L-ectoine + H2O [RHEA:17281]
